Cytoskeleton organisation > microtubular network > alpha-beta-Tubulin heterodimer > component beta-Tubulin
Durio zibethinus, MapMan bin assignment (PLAZA 5.0)

Identifier: 20.1.1.2
Parent bin: Cytoskeleton organisation > microtubular network > alpha-beta-Tubulin heterodimer

Genes assigned to this bin (20):
- Duzib116G0882
- Duzib168G1446
- Duzib084G0210
- Duzib170G0037
- Duzib084G0009
- Duzib205G1383
- Duzib150G0382
- Duzib168G2340
- Duzib128G0646
- Duzib041G0603
- Duzib128G2035
- Duzib205G1712
- Duzib068G0369
- Duzib235G1463
- Duzib160G0090
- Duzib150G0587
- Duzib205G1405
- Duzib084G0067
- Duzib093G1931
- Duzib084G0394
